TRNA-queuosine biosynthesis in Pseudolysobacter antarcticus

Class: tRNA modification. Proteins placed by automatic annotation (unreviewed entries).

Member: preQ1 synthase (EC 1.7.1.13). Genes: queF (ELE36_08125, A0A411HIH0)
  7-aminomethyl-7-carbaguanine + 2 NADP(+) = 7-cyano-7-carbaguanine + 2 NADPH + 3 H(+) [RHEA:13409]
Member: tRNA-guanosine(34) preQ1 transglycosylase (EC 2.4.2.29). Genes: tgt (ELE36_05925, A0A411HHD6)
  7-aminomethyl-7-carbaguanine + guanosine(34) in tRNA = 7-aminomethyl-7-carbaguanosine(34) in tRNA + guanine [RHEA:24104]
Member: S-adenosylmethionine:tRNA ribosyltransferase-isomerase (EC 2.4.99.17). Genes: queA (ELE36_05910, A0A411HQ32)
  7-aminomethyl-7-carbaguanosine(34) in tRNA + S-adenosyl-L-methionine = epoxyqueuosine(34) in tRNA + adenine + L-methionine + 2 H(+) [RHEA:32155]
Member: epoxyqueuosine reductase (EC 1.17.99.6). Genes: queG (ELE36_11430, A0A411HK57)
  epoxyqueuosine(34) in tRNA + AH2 = queuosine(34) in tRNA + A + H2O [RHEA:32159]
